Pathway: Tryptophan metabolism - Methylocapsa sp. D3K7
KEGG pathway medk00380
Organism: Methylocapsa sp. D3K7 (Prokaryotes > Bacteria > Alphaproteobacteria > Methylocapsa)
Projected from a reference pathway through KEGG orthologs, so not all of it need apply to this organism.
Class: Metabolism > Amino acid metabolism

Reactions
* 3-Hydroxyanthranilate => Cinnavalininate. 2 3-Hydroxyanthranilate + 4 Oxygen <=> Cinnavalininate + 2 Superoxide + 2 Hydrogen peroxide + 2 H+ (R02670, EC 1.11.1.21, 1.11.1.6). Catalysed by catalase: QEV83_02995, QEV83_06375; catalase-peroxidase: katG (QEV83_14820).
* Indole-3-acetaldehyde => Indole-3-acetate. Indole-3-acetaldehyde + NAD+ + H2O <=> Indole-3-acetate + NADH + H+ (R02678, EC 1.2.1.3). Catalysed by aldehyde dehydrogenase (NAD+): QEV83_12355.
* (Indol-3-yl)acetamide => Indole-3-acetate. (Indol-3-yl)acetamide + H2O <=> Indole-3-acetate + Ammonia (R03096, EC 3.5.1.4). Catalysed by amidase: QEV83_01360.
* 2-Oxoadipate => Glutaryl-CoA. 2-Oxoadipate + CoA + NAD+ <=> Glutaryl-CoA + CO2 + NADH + H+ (R01933, EC 1.2.1.-). Catalysed by dihydrolipoyl dehydrogenase: lpdA (QEV83_02320), lpdA (QEV83_10080); 2-oxoglutarate dehydrogenase E2 component (dihydrolipoamide succinyltransferase): odhB (QEV83_10065).
* Glutaryl-CoA => Crotonoyl-CoA. Glutaryl-CoA + Electron-transferring flavoprotein <=> Crotonoyl-CoA + Reduced electron-transferring flavoprotein + CO2 (R02488, EC 1.3.8.6). Catalysed by glutaryl-CoA dehydrogenase: QEV83_01080, QEV83_02175.
* Crotonoyl-CoA => (S)-3-Hydroxybutanoyl-CoA. (S)-3-Hydroxybutanoyl-CoA <=> Crotonoyl-CoA + H2O (R03026, EC 4.2.1.17). Catalysed by 3-hydroxyacyl-CoA dehydrogenase / enoyl-CoA hydratase / 3-hydroxybutyryl-CoA epimerase: QEV83_17260; 3-hydroxyacyl-CoA dehydrogenase / enoyl-CoA hydratase / 3-hydroxybutyryl-CoA epimerase / enoyl-CoA isomerase: fadB (QEV83_07705).
* (S)-3-Hydroxybutanoyl-CoA => Acetoacetyl-CoA. (S)-3-Hydroxybutanoyl-CoA + NAD+ <=> Acetoacetyl-CoA + NADH + H+ (R01975, EC 1.1.1.35). Catalysed by 3-hydroxyacyl-CoA dehydrogenase / enoyl-CoA hydratase / 3-hydroxybutyryl-CoA epimerase: QEV83_17260; 3-hydroxyacyl-CoA dehydrogenase / enoyl-CoA hydratase / 3-hydroxybutyryl-CoA epimerase / enoyl-CoA isomerase: fadB.
* Acetoacetyl-CoA => Acetyl-CoA. 2 Acetyl-CoA <=> CoA + Acetoacetyl-CoA (R00238, EC 2.3.1.9). Catalysed by acetyl-CoA C-acetyltransferase: QEV83_07640, QEV83_14750, QEV83_17270.
* 5-Hydroxyindoleacetaldehyde => 5-Hydroxyindoleacetate. 5-Hydroxyindoleacetaldehyde + NAD+ + H2O <=> 5-Hydroxyindoleacetate + H+ + NADH (R04903, EC 1.2.1.3). Catalysed by aldehyde dehydrogenase (NAD+): QEV83_12355.
